Pathway: Phosphotransferase system (PTS) - Corynebacterium glaucum
KEGG pathway cgv02060
Organism: Corynebacterium glaucum (Prokaryotes > Bacteria > Actinomycetota > Corynebacterium)
Projected from a reference pathway through KEGG orthologs, so not all of it need apply to this organism.
Class: Environmental Information Processing > Membrane transport

[Interactions and regulation (reference wiring, genes placed by orthology)]
- ptsI activates ptsH by phosphorylation.
- ptsH activates bglF1, bglF2 and the complex of ulaA + ulaC by phosphorylation.
- bglF2 is linked to Arbutin 6-phosphate/Salicin 6-phosphate (relation type not given).
- bglF1 is linked to Sucrose 6-phosphate (relation type not given).
- The complex of ulaA + ulaC is linked to L-Ascorbate 6-phosphate (relation type not given).
- ptsH activates fruA by phosphorylation.
- lacC is linked to beta-D-Fructose 1,6-bisphosphate (relation type not given).
- Sucrose is linked to bglF1 (relation type not given).
- Arbutin/Salicin is linked to bglF2 (relation type not given).
- Ascorbate is linked to the complex of ulaA + ulaC (relation type not given).

[Genes]
- ptsI (CGLAU_10695): Phosphoenolpyruvate-protein phosphotransferase [K08483; EC 2.7.3.9]
- ptsH (CGLAU_07345): Phosphocarrier protein HPr [K02784]
- bglF1 (CGLAU_01975): PTS system beta-glucoside-specific EIIBCA component [K02810; EC 2.7.1.211]
- bglF2 (CGLAU_10715): PTS system beta-glucoside-specific EIIBCA component [K02757; EC 2.7.1.-]
- ulaC (CGLAU_11595): Ascorbate-specific phosphotransferase enzyme IIA component [K02821; EC 2.7.1.194]
- ulaA (CGLAU_11590): Ascorbate-specific permease IIC component UlaA [K03475]
- fruA (CGLAU_07340): PTS system fructose-specific EIIABC component [K02770; EC 2.7.1.202]
- lacC (CGLAU_07335): Tagatose-6-phosphate kinase [K00882; EC 2.7.1.56]
